O-Antigen nucleotide sugar biosynthesis - Zygotorulaspora mrakii
KEGG pathway zmk00541
Organism: Zygotorulaspora mrakii (Eukaryotes > Fungi > Ascomycetes > Saccharomycetes)
The steps and any description are KEGG's general ones. This genome's genes are matched to them by orthology.
Only part of this genome's gene assignments is listed here.
Class: Metabolism > Glycan biosynthesis and metabolism

[Reactions]
* D-Mannose 1-phosphate <=> GDP-mannose. GTP + D-Mannose 1-phosphate <=> Diphosphate + GDP-mannose (R00885, EC 2.7.7.13). Catalysed by mannose-1-phosphate guanylyltransferase: HG535_0B06230.
* Ferricytochrome b5 => Ferrocytochrome b5. NADH + 2 Ferricytochrome b5 <=> NAD+ + 2 Ferrocytochrome b5 + H+ (R00100, EC 1.6.2.2). Catalysed by cytochrome-b5 reductase: HG535_0A04860, HG535_0C05810, HG535_0F03580.
* D-Glucose 1-phosphate <=> UDP-glucose. UTP + D-Glucose 1-phosphate <=> Diphosphate + UDP-glucose (R00289, EC 2.7.7.9). Catalysed by UTP--glucose-1-phosphate uridylyltransferase: HG535_0A08280.
* N-Acetyl-alpha-D-glucosamine 1-phosphate => UDP-N-acetyl-alpha-D-glucosamine. UTP + N-Acetyl-alpha-D-glucosamine 1-phosphate <=> Diphosphate + UDP-N-acetyl-alpha-D-glucosamine (R00416, EC 2.7.7.23). Catalysed by UDP-N-acetylglucosamine/UDP-N-acetylgalactosamine diphosphorylase: HG535_0D01400.
